Asparagine biosynthesis in Rhodoplanes Z2-YC6860

Genome GCF_001579845.1 (Alphaproteobacteria); 1 of 2 orthologous groups present.

- AsnB, Asparagine synthetase B (glutamine-hydrolyzing) (COG0367; EC 6.3.5.4): RHPLAN_RS27125 (WP_068024743.1, 637 aa), RHPLAN_RS28795 (WP_068025577.1, 609 aa), RHPLAN_RS28805 (WP_084245788.1, 645 aa)
Not found in this genome: AsnA (COG2502)
